Agmatine biosynthesis in Oryza meridionalis

Class: Amine and polyamine biosynthesis. Proteins placed by automatic annotation (unreviewed entries).

Sub-pathway: agmatine from L-arginine
Step 1 of 1: arginine decarboxylase (EC 4.1.1.19). Genes: OMERI04G00340 (A0A0E0D9Z3), OMERI06G01830 (A0A0E0DW65)
  L-arginine + H(+) = agmatine + CO2 [RHEA:17641]
